MapMan bin: Protein homeostasis > ubiquitin-proteasome system > N-degron pathways > Pro/N-degron pathway > GID ubiquitination complex > component GID9
Species: Lotus japonicus
Database: MapMan bin assignment (MapMan store resource 543)
Identifier: 19.2.1.3.1.9
Parent bin: Protein homeostasis > ubiquitin-proteasome system > N-degron pathways > Pro/N-degron pathway > GID ubiquitination complex

Genes assigned to this bin (1):
- lotjagi5g1v0360500
